MapMan bin: RNA biosynthesis > organelle machinery > transcriptional regulation > transcription factor (mTERF)
Species: Physcomitrium patens
Database: MapMan bin assignment (PLAZA 5.0)
Identifier: 15.6.2.2
Parent bin: RNA biosynthesis > organelle machinery > transcriptional regulation

Genes assigned to this bin (16):
- LOC112279938 (transcription termination factor MTERF2, chloroplastic)
- LOC112282749 (transcription termination factor MTERF8, chloroplastic)
- LOC112295555 (uncharacterized LOC112295555)
- LOC112280961 (uncharacterized LOC112280961)
- LOC112286867 (transcription termination factor MTERF5, chloroplastic)
- LOC112290568 (uncharacterized LOC112290568)
- LOC112288215 (transcription termination factor MTERF9, chloroplastic)
- LOC112292605 (transcription termination factor MTERF5, chloroplastic)
- LOC112284368 (transcription termination factor MTERF9, chloroplastic)
- LOC112293407 (transcription termination factor MTEF1, chloroplastic)
- Pp3c23_4470
- LOC112276803 (transcription termination factor MTERF8, chloroplastic)
- LOC112275384 (transcription termination factor MTERF4, chloroplastic)
- LOC112276663 (uncharacterized LOC112276663)
- LOC112283515 (transcription termination factor MTERF4, chloroplastic)
- LOC112291761 (transcription termination factor MTERF4, chloroplastic)
